# LGR4
Organism: Pan troglodytes

Ligands in cell-cell communication lists:
1. NDP: listed by ConnectomeDB2025; inferred from the human pair; PMID 23444378
2. NID2: listed by ConnectomeDB2025; inferred from the human pair; PMID 36354004
3. RSPO1: listed by ConnectomeDB2025; inferred from the human pair; PMID 21693646, 21727895
4. RSPO2: listed by ConnectomeDB2025; inferred from the human pair; PMID 21693646, 21727895
5. RSPO3: listed by ConnectomeDB2025; inferred from the human pair; PMID 21693646, 21727895
6. RSPO4: listed by ConnectomeDB2025; inferred from the human pair; PMID 21693646, 21727895
7. TNFSF11: listed by ConnectomeDB2025; inferred from the human pair; PMID 27064449